Lipopolysaccharide biosynthesis in Bacteroides cellulosilyticus CL02T12C19

Class: Bacterial outer membrane biogenesis. Proteins placed by automatic annotation (unreviewed entries).

Member: 3-deoxy-8-phosphooctulonate synthase (EC 2.5.1.55). Genes: HMPREF1062_00477 (I9RA35)
  D-arabinose 5-phosphate + phosphoenolpyruvate + H2O = 3-deoxy-alpha-D-manno-2-octulosonate-8-phosphate + phosphate [RHEA:14053]
